MapMan bin: Phytohormone action > auxin > transport > polar auxin transport system > regulatory protein (BIG)
Species: Arabidopsis thaliana
Database: MapMan bin assignment (MapMan store resource 532)
Identifier: 11.2.4.1.3
Parent bin: Phytohormone action > auxin > transport > polar auxin transport system

Genes assigned to this bin (1):
- BIG (auxin transport protein (BIG))
